# Terpenoid backbone biosynthesis - Zobellia laminariae
KEGG pathway zla00900
Organism: Zobellia laminariae (Prokaryotes > Bacteria > Bacteroidota > Zobellia)
The steps and any description are KEGG's general ones. This genome's genes are matched to them by orthology.
Only part of this genome's gene assignments is listed here.
Class: Metabolism > Metabolism of terpenoids and polyketides

## C10-C20 isoprenoid biosynthesis, bacteria (module M00364, complete in this genome)
1) Dimethylallyl diphosphate + Isopentenyl diphosphate => Geranyl diphosphate. Dimethylallyl diphosphate + Isopentenyl diphosphate <=> Diphosphate + Geranyl diphosphate (R01658, EC 2.5.1.1). Catalysed by geranylgeranyl diphosphate synthase, type II: Q5W13_09610.
2) Geranyl diphosphate + Isopentenyl diphosphate => trans,trans-Farnesyl diphosphate. Geranyl diphosphate + Isopentenyl diphosphate <=> Diphosphate + trans,trans-Farnesyl diphosphate (R02003, EC 2.5.1.10). Catalysed by geranylgeranyl diphosphate synthase, type II: Q5W13_09610.
3) trans,trans-Farnesyl diphosphate + Isopentenyl diphosphate => Geranylgeranyl diphosphate. trans,trans-Farnesyl diphosphate + Isopentenyl diphosphate <=> Diphosphate + Geranylgeranyl diphosphate (R02061, EC 2.5.1.29). Catalysed by geranylgeranyl diphosphate synthase, type II: Q5W13_09610.

## Further reactions
Acetyl-CoA <=> Acetoacetyl-CoA. 2 Acetyl-CoA <=> CoA + Acetoacetyl-CoA (R00238, EC 2.3.1.9). Catalysed by acetyl-CoA C-acetyltransferase: Q5W13_02000.
(S)-3-Hydroxy-3-methylglutaryl-CoA <=> (R)-Mevalonate. (R)-Mevalonate + CoA + 2 NAD+ <=> (S)-3-Hydroxy-3-methylglutaryl-CoA + 2 NADH + 2 H+ (R02081, EC 1.1.1.88). Catalysed by hydroxymethylglutaryl-CoA reductase: Q5W13_05815.
(R)-Mevalonate => (R)-5-Phosphomevalonate. ATP + (R)-Mevalonate <=> ADP + (R)-5-Phosphomevalonate (R02245, EC 2.7.1.36). Catalysed by mevalonate kinase: Q5W13_06110.
Isopentenyl diphosphate <=> Dimethylallyl diphosphate (R01123, EC 5.3.3.2). Catalysed by isopentenyl-diphosphate Delta-isomerase: idi (Q5W13_02900).
trans,trans-Farnesyl diphosphate => di-trans,poly-cis-Undecaprenyl diphosphate. trans,trans-Farnesyl diphosphate + 8 Isopentenyl diphosphate <=> di-trans,poly-cis-Undecaprenyl diphosphate + 8 Diphosphate (R06447, EC 2.5.1.31). Catalysed by undecaprenyl diphosphate synthase: Q5W13_12160.
trans,trans-Farnesyl diphosphate => all-trans-Octaprenyl diphosphate. trans,trans-Farnesyl diphosphate + 5 Isopentenyl diphosphate <=> all-trans-Octaprenyl diphosphate + 5 Diphosphate (R09248, EC 2.5.1.90). Catalysed by octaprenyl-diphosphate synthase: Q5W13_03995.

## Modules complete in this genome
C10-C20 isoprenoid biosynthesis, bacteria (M00364)
